Pathway: Chloroalkane and chloroalkene degradation - Mycobacterium paraterrae
KEGG pathway mpaa00625
Organism: Mycobacterium paraterrae (Prokaryotes > Bacteria > Actinomycetota > Mycobacterium)
Projected from a reference pathway through KEGG orthologs, so not all of it need apply to this organism.
Class: Metabolism > Xenobiotics biodegradation and metabolism

Reactions:
* Formaldehyde => Formate. Formaldehyde + NAD+ + H2O <=> Formate + NADH + H+ (R00604, EC 1.2.1.46). Catalysed by glutathione-independent formaldehyde dehydrogenase: MKK62_24880.
* 1,2-Dichloroethane => 2-Chloroethanol. 1,2-Dichloroethane + H2O <=> 2-Chloroethanol + Hydrochloric acid (R05284, EC 3.8.1.5). Catalysed by haloalkane dehalogenase: MKK62_00890.
* Chloroacetaldehyde => Chloroacetic acid. Chloroacetaldehyde + NAD+ + H2O <=> Chloroacetic acid + NADH + H+ (R05286, EC 1.2.1.3). Catalysed by aldehyde dehydrogenase (NAD+): MKK62_03035, MKK62_03920, MKK62_07530, MKK62_07965, MKK62_09395, MKK62_09580, MKK62_23075, MKK62_23535, MKK62_23890, MKK62_25490.
* Chloroacetic acid => Glycolate. Chloroacetic acid + H2O <=> Glycolate + Hydrochloric acid (R05287, EC 3.8.1.2). Catalysed by 2-haloacid dehalogenase: MKK62_03195.
* trans-1,3-Dichloropropene => trans-3-Chloro-2-propene-1-ol. trans-1,3-Dichloropropene + H2O <=> trans-3-Chloro-2-propene-1-ol + Hydrochloric acid (R05367, EC 3.8.1.5). Catalysed by haloalkane dehalogenase: MKK62_00890.
* trans-3-Chloro-2-propene-1-ol => trans-3-Chloroallyl aldehyde. trans-3-Chloro-2-propene-1-ol + NAD+ <=> trans-3-Chloroallyl aldehyde + NADH + H+ (R05233, EC 1.1.1.1). Catalysed by alcohol dehydrogenase: MKK62_01570, MKK62_10760; S-(hydroxymethyl)glutathione dehydrogenase / alcohol dehydrogenase: MKK62_03000; alcohol dehydrogenase, propanol-preferring: MKK62_12345, MKK62_13475.
* trans-3-Chloroallyl aldehyde => trans-3-Chloroacrylic acid. trans-3-Chloroallyl aldehyde + H2O <=> trans-3-Chloroacrylic acid + 2 H+ (R05237, EC 1.2.1.3). Catalysed by aldehyde dehydrogenase (NAD+): MKK62_03035, MKK62_03920, MKK62_07530, MKK62_07965, MKK62_09395, MKK62_09580, MKK62_23075, MKK62_23535, MKK62_23890, MKK62_25490.
* cis-1,3-Dichloropropene => cis-3-Chloro-2-propene-1-ol. cis-1,3-Dichloropropene + H2O <=> cis-3-Chloro-2-propene-1-ol + Hydrochloric acid (R05368, EC 3.8.1.5). Catalysed by haloalkane dehalogenase: MKK62_00890.
* cis-3-Chloro-2-propene-1-ol => cis-3-Chloroallyl aldehyde. cis-3-Chloro-2-propene-1-ol + NAD+ <=> cis-3-Chloroallyl aldehyde + NADH + H+ (R05234, EC 1.1.1.1). Catalysed by alcohol dehydrogenase: MKK62_01570, MKK62_10760; S-(hydroxymethyl)glutathione dehydrogenase / alcohol dehydrogenase: MKK62_03000; alcohol dehydrogenase, propanol-preferring: MKK62_12345, MKK62_13475.
* cis-3-Chloroallyl aldehyde => cis-3-Chloroacrylic acid. cis-3-Chloroallyl aldehyde + H2O <=> cis-3-Chloroacrylic acid + 2 H+ (R05238, EC 1.2.1.3). Catalysed by aldehyde dehydrogenase (NAD+): MKK62_03035, MKK62_03920, MKK62_07530, MKK62_07965, MKK62_09395, MKK62_09580, MKK62_23075, MKK62_23535, MKK62_23890, MKK62_25490.
